Minicystis-rosea (paromita98/RECONSTRUCTION-OF-GENOME-SCALE-METABOLIC-MODEL): myo-inositol biosynthesis
Organism: Minicystis rosea
10 reactions and 2 genes.

- H2O + Inositol 1-phosphate -> Phosphate + L-Inositol in the cytosol. 1D-myo-Inositol 1-phosphate phosphohydrolase (EC 3.1.3.25), no gene assigned.
- H2O + Inositol 4-phosphate -> Phosphate + L-Inositol in the cytosol. 1D-myo-Inositol 4-phosphate phosphohydrolase (EC 3.1.3.25), no gene assigned.
- D-glucose-6-phosphate <-> Inositol 3-phosphate in the cytosol. 1D-myo-inositol-3-phosphate lyase (isomerizing) (EC 5.5.1.4), encoded by NZ_CP016211_1_11679143_11680312 or NZ_CP016211_1_931383_930208.
- H2O + Inositol 3-phosphate -> Phosphate + L-Inositol in the cytosol. 1D-myo-Inositol 3-phosphate phosphohydrolase (EC 3.1.3.25), no gene assigned.
- 6-O-phosphonato-alpha-D-glucopyranose <-> Inositol 3-phosphate in the cytosol. 1D-myo-inositol-3-phosphate lyase (isomerizing) (EC 5.5.1.4), encoded by NZ_CP016211_1_11679143_11680312 or NZ_CP016211_1_931383_930208.
- beta-D-Glucose 6-phosphate <-> Inositol 3-phosphate in the cytosol. 1D-myo-inositol-3-phosphate lyase (isomerizing) (EC 5.5.1.4), encoded by NZ_CP016211_1_11679143_11680312 or NZ_CP016211_1_931383_930208.
- H2O + myo-Inositol phosphate -> Phosphate + L-Inositol in the cytosol. myo-inositol-phosphate phosphohydrolase (EC 3.1.3.25), no gene assigned.
- H2O + L-myo-Inositol 5-phosphate -> H+ + Phosphate + L-Inositol in the cytosol. RXN-10953 (EC 3.1.3.25), no gene assigned.
- H2O + (1R,2R,3R,4R,5R,6S)-2,3,4,5,6-pentahydroxycyclohexyl phosphate -> Phosphate + L-Inositol in the cytosol. RXN-10949 (EC 3.1.3.25), no gene assigned.
- H2O + D-glucose-6-phosphate -> Phosphate + L-Inositol in the cytosol. myo-Inositol Synthesis (EC 5.5.1.4), encoded by NZ_CP016211_1_11679143_11680312 or NZ_CP016211_1_931383_930208.